Lysine metabolism in Legionella worsleiensis ATCC 49508
Subsystem of EMBL GEMs Legionella worsleiensis ATCC 49508, a genome-scale metabolic model of Legionella worsleiensis ATCC 49508. It holds 16 reactions and 7 genes.
The model file names no subsystems; reactions are grouped by the subsystem or pathway that their identifiers have in BiGG, VMH, KEGG or MetaCyc, so a group may be only a fragment of its pathway.

reaction | equation | compartment | EC | gene rule | PMID
LYSMO: Lysine oxygenase | L-Lysine + O2 => CO2 + H+ + H2O + 5-Aminopentanamide | cytosol | 1.13.12.2 | - | -
APENTAMAH | H2O + 5-Aminopentanamide => 5-Aminopentanoate + Ammonia | cytosol | 3.5.1.30 | - | -
APTNAT: 5-aminopentanoate:2-oxoglutarate aminotransferase | 2-Oxoglutarate + 5-Aminopentanoate <=> L-Glutamate + 5-Oxopentanoate | cytosol | 2.6.1.48 | - | -
AATA: 2 aminoadipate transaminase | L-Glutamate + 2 Oxoadipate <=> 2-Oxoglutarate + L 2 Aminoadipate | cytosol | 2.6.1.39 | - | -
OXPTNDH: Glutarate-semialdehyde:NAD+ oxidoreductase | H2O + NAD+ + 5-Oxopentanoate => 2 H+ + NADH + Glutarate | cytosol | 1.2.1.20 | WP_028382754.1 or WP_058493934.1 | -
GLCOAS: Glutaryl-CoA synthetase | ATP + CoA + Glutarate => ADP + Phosphate + Glutaryl-CoA | cytosol | 6.2.1.6 | WP_058493332.1 | -
GLUTCOADHc: Glutaryl-CoA dehydrogenase (citosol) | FAD + H+ + Glutaryl-CoA => Crotonoyl-CoA + CO2 + FADH2 | cytosol | 1.3.99.7 | WP_058493635.1 | -
LYSRC: Lysine racemase | L-Lysine <=> D-Lysine | cytosol | 5.1.1.9 | - | -
DLYSPYRAT: D Lysinepyruvate aminotransferase | Pyruvate + D-Lysine <=> D-Alanine + 6-Amino-2-oxohexanoate | cytosol | - | - | -
AOXHEXCYCL: PPD2CSPp spontaneous cyclization reaction | 6-Amino-2-oxohexanoate <=> H2O + Delta1-Piperideine-2-carboxylate | cytosol | - | - | -
1PPDCRc: L PipecolateNADP 2 oxidoreductase | H+ + NADPH + Delta1-Piperideine-2-carboxylate => NADP+ + L-Pipecolate | cytosol | 1.5.1.21 | - | -
LPCOXc: L Pipecolateoxygen 1 6 oxidoreductase | O2 + L-Pipecolate => H+ + Hydrogen peroxide + 2,3,4,5-Tetrahydropyridine-2-carboxylate | cytosol | 1.5.3.7 | - | -
AADSACYCL: AAPSAS | H+ + H2O + 2,3,4,5-Tetrahydropyridine-2-carboxylate <=> L 2 Aminoadipate 6 semialdehyde | cytosol | 1.2.1.31, 1.4.1.18 | - | -
AASAD3: L-aminoadipate-semialdehyde dehydrogenase (NADH) | H2O + NAD+ + L 2 Aminoadipate 6 semialdehyde => 2 H+ + NADH + L 2 Aminoadipate | cytosol | 1.2.1.31 | WP_058492163.1 | -
OXOADLR: 2 Oxoadipatelipoamde 2 oxidoreductase decarboxylating and acceptor succinylating | H+ + 2 Oxoadipate + Lipoamide => CO2 + S-Glutaryldihydrolipoamide | cytosol | 1.2.4.2 | WP_058493330.1 | -
GLCOASYNT: Glutaryl CoAdihydrolipoamide S succinyltransferase | CoA + S-Glutaryldihydrolipoamide => Dihydrolipoamide + Glutaryl-CoA | cytosol | 2.3.1.61 | WP_058493329.1 | -

Genes: WP_058492163.1, WP_058493332.1, WP_058493329.1, WP_058493635.1, WP_058493330.1, WP_028382754.1, WP_058493934.1